Organism: Rattus norvegicus (translated from human by orthology)
Evidence: text mining, prediction, high-throughput screens or automatic expansion of pathway diagrams; not curated as such by hand

Text-mined or predicted regulation:
Runx1 regulates transcription of [this gene product] [PAZAR, DoRothEA confidence D; PMID 20019798]
Zfp263 regulates transcription of [this gene product] [PAZAR, DoRothEA confidence D; PMID 19887448]
Transcription factors without a cited paper, each regulates transcription of [this gene product]: A0A8I5ZMQ8, Egr1, Esr1, Ets1, Foxa1, Gata3, Hnf4a, Prdm14, Tfap2c [PAZAR, DoRothEA confidence D]; Ep300 [ENCODE-proximal]

Target: Cfap77
Identifier: B2GV45